Siroheme biosynthesis in [Clostridium] polysaccharolyticum

Class: Porphyrin-containing compound metabolism. Proteins placed by automatic annotation (unreviewed entries).

Sub-pathway: sirohydrochlorin from precorrin-2
Step 1 of 1: precorrin-2 dehydrogenase (EC 1.3.1.76). Genes: SAMN04487772_10736 (A0A1I0B9Z3)
  precorrin-2 + NAD(+) = sirohydrochlorin + NADH + 2 H(+) [RHEA:15613]
